EMBL GEMs Actinomyces vulturis VUL7: PHAs Metabolism
Organism: Actinomyces vulturis VUL7
6 reactions and 1 gene.
The model file names no subsystems; reactions are grouped by the subsystem or pathway that their identifiers have in BiGG, VMH, KEGG or MetaCyc, so a group may be only a fragment of its pathway.

1. 3 Hydroxyacyl ACPCoA Transacylase (3HAACOAT100)
   (R)-3-Hydroxydecanoyl-[acyl-carrier protein] + Coenzyme A <=> Acyl carrier protein + (R)-Hydroxydecanoyl-CoA  (cytosol)

2. 3 Hydroxyacyl ACPCoA Transacylase (3HAACOAT140)
   (R)-3-Hydroxytetradecanoyl-[acyl-carrier protein] + Coenzyme A <=> Acyl carrier protein + (R)-3-hydroxytetradecanoyl-coa  (cytosol)

3. 3 Hydroxyacyl ACPCoA Transacylase (3HAACOAT80)
   (R)-3-Hydroxyoctanoyl-[acyl-carrier protein] + Coenzyme A <=> Acyl carrier protein + (R)-Hydroxyoctanoyl-CoA  (cytosol)

4. 3R  3 Hydroxyacyl CoANADP oxidoreductase (RHACOAR80), EC 1.1.1.36
   3-Oxooctanoyl-CoA + H+ + Nicotinamide adenine dinucleotide phosphate - reduced <=> Nicotinamide adenine dinucleotide phosphate + (R)-Hydroxyoctanoyl-CoA  (cytosol)
   Genes: WP_083090281.1

5. 3R  3 Hydroxyacyl CoANADP oxidoreductase (RHACOAR140), EC 1.1.1.36
   3-Oxotetradecanoyl-CoA + H+ + Nicotinamide adenine dinucleotide phosphate - reduced <=> Nicotinamide adenine dinucleotide phosphate + (R)-3-hydroxytetradecanoyl-coa  (cytosol)
   Genes: WP_083090281.1

6. 3R  3 Hydroxyacyl CoANADP oxidoreductase (RHACOAR100), EC 1.1.1.36
   3-Oxodecanoyl-CoA + H+ + Nicotinamide adenine dinucleotide phosphate - reduced <=> Nicotinamide adenine dinucleotide phosphate + (R)-Hydroxydecanoyl-CoA  (cytosol)
   Genes: WP_083090281.1